Target: A6HIT8
Organism: Rattus norvegicus (translated from human by orthology)
Identifier: A6HIT8

Regulation collected from pathway and interaction resources:
- Spi1 activates A6HIT8 [SPIKE; PMID 15676205]
- Signalling regulators without a cited paper, each activates A6HIT8: A0A8I5ZNL0, A6KB73, Csf1, Cxcl12, Ifng, Il4, Thpo, Tnf [Wang]; Kitlg [Cui2007, Wang]
- Signalling regulators without a cited paper, each inhibits A6HIT8: A6I681, Phgdh, Tlr2 [Wang]
- Cebpb (CCAAT/enhancer-binding protein beta) induces transcription of A6HIT8 [CytReg, ExTRI, KEGG; PMID 12355443, 21455770, 26114754, 7513199]
- Egr1 induces transcription of A6HIT8 [ARACNe-GTEx, CytReg, GEREDB, PAZAR, DoRothEA confidence D; PMID 17171647, 19032775]
- Nfkb1 induces transcription of A6HIT8 [CytReg, KEGG, RegNetwork, TRED, DoRothEA confidence D; PMID 26114754, 7513199]
- Rela induces transcription of A6HIT8 [CytReg, ExTRI, RegNetwork, TRED, DoRothEA confidence D; PMID 26114754, 7513199]
- A0A0G2JSI8 regulates transcription of A6HIT8 [HTRIdb; PMID 20610535]
- Fos (Protein c-Fos) induces transcription of A6HIT8 [CytReg, KEGG, PAZAR, DoRothEA confidence D; PMID 22284418]
- Hsf1 induces transcription of A6HIT8 [CytReg, ExTRI; PMID 21455770]
- Binding partners, no direction known: Il11 [Cui2007, Wang]